Monobactam biosynthesis - Aerococcus urinaehominis
KEGG pathway auh00261
Organism: Aerococcus urinaehominis (Prokaryotes > Bacteria > Bacilli > Aerococcus)
Derived from the reference map by orthology, which does not show that the pathway is active here.
Class: Metabolism > Biosynthesis of other secondary metabolites

Reactions
- L-Aspartate => 4-Phospho-L-aspartate. ATP + L-Aspartate <=> ADP + 4-Phospho-L-aspartate (R00480, EC 2.7.2.4). Catalysed by aspartate kinase: AWM75_01600.
- Pyruvate + L-Aspartate 4-semialdehyde => (2S,4S)-4-Hydroxy-2,3,4,5-tetrahydrodipicolinate. L-Aspartate 4-semialdehyde + Pyruvate <=> (2S,4S)-4-Hydroxy-2,3,4,5-tetrahydrodipicolinate + H2O (R10147, EC 4.3.3.7). Catalysed by 4-hydroxy-tetrahydrodipicolinate synthase: AWM75_03095.
- (2S,4S)-4-Hydroxy-2,3,4,5-tetrahydrodipicolinate => 2,3,4,5-Tetrahydrodipicolinate. 2,3,4,5-Tetrahydrodipicolinate + NAD+ + H2O <=> (2S,4S)-4-Hydroxy-2,3,4,5-tetrahydrodipicolinate + NADH + H+ (R04198, EC 1.17.1.8). Catalysed by 4-hydroxy-tetrahydrodipicolinate reductase: AWM75_06840.
- (2S,4S)-4-Hydroxy-2,3,4,5-tetrahydrodipicolinate => 2,3,4,5-Tetrahydrodipicolinate. 2,3,4,5-Tetrahydrodipicolinate + NADP+ + H2O <=> (2S,4S)-4-Hydroxy-2,3,4,5-tetrahydrodipicolinate + NADPH + H+ (R04199, EC 1.17.1.8). Catalysed by 4-hydroxy-tetrahydrodipicolinate reductase: AWM75_06840.

Other genes on the map
- AWM75_02765: aspartate-semialdehyde dehydrogenase [K00133; EC 1.2.1.11]
